IMP biosynthesis via de novo pathway in Orrella marina

Class: Purine metabolism. Proteins placed by automatic annotation (unreviewed entries).

Sub-pathway: IMP from 5-formamido-1-(5-phospho-D-ribosyl)imidazole-4-carboxamide
Step 1 of 1: IMP cyclohydrolase (EC 3.5.4.10); phosphoribosylaminoimidazolecarboxamide formyltransferase (EC 2.1.2.3). Genes: purH (DBV39_18235, A0A2R4XNH8)
  IMP + H2O = 5-formamido-1-(5-phospho-D-ribosyl)imidazole-4-carboxamide [RHEA:18445]
  (6R)-10-formyltetrahydrofolate + 5-amino-1-(5-phospho-beta-D-ribosyl)imidazole-4-carboxamide = 5-formamido-1-(5-phospho-D-ribosyl)imidazole-4-carboxamide + (6S)-5,6,7,8-tetrahydrofolate [RHEA:22192]

Sub-pathway: N(1)-(5-phospho-D-ribosyl)glycinamide from 5-phospho-alpha-D-ribose 1-diphosphate
Step 1 of 2: amidophosphoribosyltransferase (EC 2.4.2.14). Genes: purF (DBV39_05275, A0A2R4XHC9)
  5-phospho-beta-D-ribosylamine + L-glutamate + diphosphate = 5-phospho-alpha-D-ribose 1-diphosphate + L-glutamine + H2O [RHEA:14905]
Step 2 of 2: phosphoribosylamine--glycine ligase (EC 6.3.4.13). Genes: purD (DBV39_01820, A0A2R4XFT8)
  5-phospho-beta-D-ribosylamine + glycine + ATP = N(1)-(5-phospho-beta-D-ribosyl)glycinamide + ADP + phosphate + H(+) [RHEA:17453]

Sub-pathway: N(2)-formyl-N(1)-(5-phospho-D-ribosyl)glycinamide from N(1)-(5-phospho-D-ribosyl)glycinamide (10-formyl THF route)
Step 1 of 1: phosphoribosylglycinamide formyltransferase 1 (EC 2.1.2.2). Genes: purN (DBV39_06090, A0A2R4XHS0)
  N(1)-(5-phospho-beta-D-ribosyl)glycinamide + (6R)-10-formyltetrahydrofolate = N(2)-formyl-N(1)-(5-phospho-beta-D-ribosyl)glycinamide + (6S)-5,6,7,8-tetrahydrofolate + H(+) [RHEA:15053]

Sub-pathway: N(2)-formyl-N(1)-(5-phospho-D-ribosyl)glycinamide from N(1)-(5-phospho-D-ribosyl)glycinamide (formate route)
Step 1 of 1: phosphoribosylglycinamide formyltransferase 2 (EC 6.3.1.21). Genes: purT (DBV39_13140, A0A2R4XL22)
  N(1)-(5-phospho-beta-D-ribosyl)glycinamide + formate + ATP = N(2)-formyl-N(1)-(5-phospho-beta-D-ribosyl)glycinamide + ADP + phosphate + H(+) [RHEA:24829]

Sub-pathway: 5-amino-1-(5-phospho-D-ribosyl)imidazole from N(2)-formyl-N(1)-(5-phospho-D-ribosyl)glycinamide
Step 1 of 2: phosphoribosylformylglycinamidine synthase (EC 6.3.5.3). Genes: purL (DBV39_03520, A0A2R4XGI7)
  N(2)-formyl-N(1)-(5-phospho-beta-D-ribosyl)glycinamide + L-glutamine + ATP + H2O = 2-formamido-N(1)-(5-O-phospho-beta-D-ribosyl)acetamidine + L-glutamate + ADP + phosphate + H(+) [RHEA:17129]
Step 2 of 2: phosphoribosylformylglycinamidine cyclo-ligase (EC 6.3.3.1). Genes: purM (DBV39_17820, A0A2R4XND7)
  2-formamido-N(1)-(5-O-phospho-beta-D-ribosyl)acetamidine + ATP = 5-amino-1-(5-phospho-beta-D-ribosyl)imidazole + ADP + phosphate + H(+) [RHEA:23032]

Sub-pathway: 5-amino-1-(5-phospho-D-ribosyl)imidazole-4-carboxylate from 5-amino-1-(5-phospho-D-ribosyl)imidazole (N5-CAIR route)
Step 1 of 2: 5-(carboxyamino)imidazole ribonucleotide synthase (EC 6.3.4.18). Genes: purK (DBV39_08060, A0A2R4XIM3)
  5-amino-1-(5-phospho-beta-D-ribosyl)imidazole + hydrogencarbonate + ATP = 5-carboxyamino-1-(5-phospho-D-ribosyl)imidazole + ADP + phosphate + 2 H(+) [RHEA:19317]
Step 2 of 2: 5-(carboxyamino)imidazole ribonucleotide mutase (EC 5.4.99.18). Genes: purE (DBV39_08065, A0A2R4XPM8)
  5-carboxyamino-1-(5-phospho-D-ribosyl)imidazole + H(+) = 5-amino-1-(5-phospho-D-ribosyl)imidazole-4-carboxylate [RHEA:13193]

Sub-pathway: 5-amino-1-(5-phospho-D-ribosyl)imidazole-4-carboxamide from 5-amino-1-(5-phospho-D-ribosyl)imidazole-4-carboxylate
Step 1 of 2: phosphoribosylaminoimidazolesuccinocarboxamide synthase (EC 6.3.2.6). Genes: purC (DBV39_08070, A0A2R4XPV7)
  5-amino-1-(5-phospho-D-ribosyl)imidazole-4-carboxylate + L-aspartate + ATP = (2S)-2-[5-amino-1-(5-phospho-beta-D-ribosyl)imidazole-4-carboxamido]succinate + ADP + phosphate + 2 H(+) [RHEA:22628]
Step 2 of 2: adenylosuccinate lyase (EC 4.3.2.2). Genes: DBV39_01930 (A0A2R4XFW0)
  (2S)-2-[5-amino-1-(5-phospho-beta-D-ribosyl)imidazole-4-carboxamido]succinate = 5-amino-1-(5-phospho-beta-D-ribosyl)imidazole-4-carboxamide + fumarate [RHEA:23920]
  N(6)-(1,2-dicarboxyethyl)-AMP = fumarate + AMP [RHEA:16853]

Sub-pathway: formate from 10-formyl-5,6,7,8-tetrahydrofolate
Step 1 of 1: formyltetrahydrofolate deformylase (EC 3.5.1.10). Genes: purU (DBV39_08020, A0A2R4XIM5)
  (6R)-10-formyltetrahydrofolate + H2O = (6S)-5,6,7,8-tetrahydrofolate + formate + H(+) [RHEA:19833]

Not placed at a step:
Other members. Genes: purB (DBV39_02795, A0A2R4XGB2)
